Osmoregulated periplasmic glucan (OPG) biosynthesis in Thalassospira alkalitolerans

Class: Glycan metabolism. Proteins placed by automatic annotation (unreviewed entries).

Other members. Genes: TALK_19300 (A0A1Y2L7H0)
